One subsystem of EMBL GEMs Mucilaginibacter gossypiicola Gh 48, a genome-scale metabolic model of Mucilaginibacter gossypiicola Gh 48: 12 reactions and 9 genes.
The model file names no subsystems; reactions are grouped by the subsystem or pathway that their identifiers have in BiGG, VMH, KEGG or MetaCyc, so a group may be only a fragment of its pathway.

1. N-Acetylneuraminate pyruvate-lyase, EC 2.5.1.56
   N-Acetyl-D-mannosamine + H2O + Phosphoenolpyruvate => N-Acetylneuraminate + Phosphate  (cytosol)
   Genes: WP_091210547.1

2. Murein D,D-carboxypeptidase (murein5p3p) (periplasm), EC 3.4.16.4
   H2O + Two linked disacharide pentapeptide and tripeptide murein units (uncrosslinked, middle of chain) => D-Alanine + Two linked disacharide tetrapeptide and tripeptide murein units (uncrosslinked, middle of chain)  (periplasm)
   Genes: WP_091219621.1

3. Murein polymerizing transglycosylase
   2 Undecaprenyl-diphospho-N-acetylmuramoyl-(N-acetylglucosamine)-L-ala-D-glu-meso-2,6-diaminopimeloyl-D-ala-D-ala [cytosol] => 2 H+ [cytosol] + 2 Undecaprenyl diphosphate [cytosol] + Two linked disacharide pentapeptide murein units (uncrosslinked, middle of chain) [periplasm]
   Genes: WP_091210512.1 or WP_091211735.1 or WP_091213354.1 or WP_091216137.1 or WP_091218127.1

4. Murein crosslinking transpeptidase 1A:(A2pm->D-ala) (periplasm)
   Two linked disacharide pentapeptide murein units (uncrosslinked, middle of chain) => D-Alanine + Two disacharide linked murein units, pentapeptide crosslinked tetrapeptide (A2pm->D-ala) (middle of chain)  (periplasm)
   Genes: WP_091210512.1 or WP_091218564.1

5. Murein D,D-carboxypeptidase (murein5px4p) (periplasm), EC 3.4.16.4
   H2O + Two disacharide linked murein units, pentapeptide crosslinked tetrapeptide (A2pm->D-ala) (middle of chain) => D-Alanine + Two disacharide linked murein units, tetrapeptide corsslinked tetrapeptide (A2pm->D-ala) (middle of chain)  (periplasm)
   Genes: WP_091219621.1

6. Murein crosslinking transpeptidase 1B:(A2pm->A2pm) (periplasm)
   Two linked disacharide pentapeptide murein units (uncrosslinked, middle of chain) => D-Alanyl-D-alanine + Two disacharide linked murein units, pentapeptide corsslinked tripeptide (A2pm->A2pm) (middle of chain)  (periplasm)
   Genes: WP_091210512.1 or WP_091218564.1

7. Murein L,D-carboxypeptidase (murein5px3p) (periplasm), EC 3.4.17.13
   H2O + Two disacharide linked murein units, pentapeptide corsslinked tripeptide (A2pm->A2pm) (middle of chain) => D-Alanyl-D-alanine + Two disacharide linked murein units, tripeptide crosslinked tripeptide (A2pm->A2pm) (middle of chain)  (periplasm)

8. Murein D,D-carboxypeptidase (murein5p5p) (periplasm), EC 3.4.16.4
   H2O + Two linked disacharide pentapeptide murein units (uncrosslinked, middle of chain) => D-Alanine + Two linked disacharide pentapeptide and tetrapeptide murein units (uncrosslinked, middle of chain)  (periplasm)
   Genes: WP_091219621.1

9. Murein D,D-carboxypeptidase (murein5p4p) (periplasm), EC 3.4.16.4
   H2O + Two linked disacharide pentapeptide and tetrapeptide murein units (uncrosslinked, middle of chain) => D-Alanine + Two linked disacharide tetrapeptide murein units (uncrosslinked, middle of chain)  (periplasm)
   Genes: WP_091219621.1

10. Murein polymerizing transglycosylase 2 (three linked units)
   Undecaprenyl-diphospho-N-acetylmuramoyl-(N-acetylglucosamine)-L-ala-D-glu-meso-2,6-diaminopimeloyl-D-ala-D-ala [cytosol] + Two linked disacharide pentapeptide murein units (uncrosslinked, middle of chain) [periplasm] => H+ [cytosol] + Undecaprenyl diphosphate [cytosol] + Three linked disacharide pentapeptide murein units (uncrosslinked, middle of chain) [periplasm]
   Genes: WP_091210219.1 or WP_091210512.1 or WP_091211735.1

11. Murein crosslinking transpeptidase 1A:(A2pm->D-ala) (periplasm)
   Three linked disacharide pentapeptide murein units (uncrosslinked, middle of chain) => 2 D-Alanine + Three disacharide linked murein units (pentapeptide crosslinked tetrapeptide (A2pm->D-ala) tetrapeptide corsslinked tetrapeptide (A2pm->D-ala)) (middle of chain)  (periplasm)
   Genes: WP_091210512.1 or WP_091218564.1

12. Murein D,D-carboxypeptidase (murein5px4px4p) (periplasm), EC 3.4.16.4
   H2O + Three disacharide linked murein units (pentapeptide crosslinked tetrapeptide (A2pm->D-ala) tetrapeptide corsslinked tetrapeptide (A2pm->D-ala)) (middle of chain) => D-Alanine + Three disacharide linked murein units (tetrapeptide crosslinked tetrapeptide (A2pm->D-ala) & tetrapeptide corsslinked tetrapeptide (A2pm->D-ala)) (middle of chain)  (periplasm)
   Genes: WP_091219621.1

Genes: WP_091210547.1, WP_091210512.1, WP_091218564.1, WP_091219621.1, WP_091211735.1, WP_091213354.1, WP_091216137.1, WP_091218127.1, WP_091210219.1

Subsystem: Murein Biosynthesis